# Chromatin organisation > post-translational histone modification

Organism: Capsicum annuum
Source: MapMan bin assignment (PLAZA 5.0)

Chromatin organisation > post-translational histone modification > histone acetylation (28):
- CAN.G15.8
- CAN.G1586.1
- CAN.G1588.4
- CAN.G1621.7
- CAN.G1671.12
- CAN.G1671.13
- CAN.G1671.5
- CAN.G1733.7
- CAN.G194.13
- CAN.G2012.3
- CAN.G222.83
- CAN.G255.14
- CAN.G282.75
- CAN.G293.4
- CAN.G354.11
- CAN.G370.8
- CAN.G416.31
- CAN.G497.8
- CAN.G616.32
- CAN.G631.23
- CAN.G771.81
- CAN.G809.69
- CAN.G880.12
- CAN.G880.15
- CAN.G880.16
- CAN.G896.9
- CAN.G959.48
- CAN.G960.51

Chromatin organisation > post-translational histone modification > histone deacetylation (26):
CAN.G102.6, CAN.G1054.5, CAN.G107.42, CAN.G1099.3, CAN.G1126.14, CAN.G1128.14, CAN.G1156.25, CAN.G1228.29, CAN.G126.10, CAN.G131.2, CAN.G1392.6, CAN.G1608.2, CAN.G1726.5, CAN.G181.69, CAN.G186.1, CAN.G206.73, CAN.G338.18, CAN.G438.119, CAN.G500.92, CAN.G532.5, CAN.G549.4, CAN.G623.3, CAN.G644.15, CAN.G644.35, CAN.G824.24,
CAN.G993.26

Chromatin organisation > post-translational histone modification > histone lysine methylation (82):
- CAN.G851.31
- CAN.G125.12
- CAN.G566.2
- CAN.G1396.8
- CAN.G1668.4
- CAN.G10.1
- CAN.G851.3
- CAN.G1190.17
- CAN.G321.59
- CAN.G954.21
- CAN.G1166.18
- CAN.G555.11
- CAN.G1705.8
- CAN.G475.18
- CAN.G575.17
- CAN.G716.14
- CAN.G65.133
- CAN.G303.72
- CAN.G911.31
- CAN.G500.77
- CAN.G606.64
- CAN.G247.10
- CAN.G531.16
- CAN.G941.29
- CAN.G106.27
- CAN.G717.4
- CAN.G26.42
- CAN.G472.44
- CAN.G192.13
- CAN.G140.47
- CAN.G986.6
- CAN.G16.13
- CAN.G1076.39
- CAN.G774.26
- CAN.G812.46
- CAN.G303.15
- CAN.G128.166
- CAN.G1489.21
- CAN.G1487.2
- CAN.G853.47
- CAN.G1335.17
- CAN.G388.54
- CAN.G481.41
- CAN.G836.12
- CAN.G148.21
- CAN.G1122.1
- CAN.G478.18
- CAN.G261.20
- CAN.G32.6
- CAN.G82.27
- CAN.G1609.14
- CAN.G921.8
- CAN.G162.96
- CAN.G220.78
- CAN.G572.45
- CAN.G773.7
- CAN.G1.62
- CAN.G1014.37
- CAN.G1033.3
- CAN.G364.6
- CAN.G1352.19
- CAN.G388.41
- CAN.G150.8
- CAN.G1166.29
- CAN.G726.18
- CAN.G137.7
- CAN.G1238.34
- CAN.G92.10
- CAN.G1131.19
- CAN.G424.31
- CAN.G481.7
- CAN.G793.53
- CAN.G500.79
- CAN.G360.3
- CAN.G777.15
- CAN.G108.68
- CAN.G775.7
- CAN.G771.39
- CAN.G86.25
- CAN.G1492.2
- CAN.G167.6
- CAN.G970.12

Chromatin organisation > post-translational histone modification > histone arginine methylation (5):
- CAN.G1241.15
- CAN.G484.33
- CAN.G1325.5
- CAN.G449.33
- CAN.G377.33

Chromatin organisation > post-translational histone modification > histone phosphorylation (11):
- CAN.G1248.26
- CAN.G128.64
- CAN.G140.23
- CAN.G20.21
- CAN.G208.64
- CAN.G208.68
- CAN.G309.66
- CAN.G350.17
- CAN.G575.14
- CAN.G676.48
- CAN.G9.4

Chromatin organisation > post-translational histone modification > PRC1 bifunctional histone ubiquitination and methylation reader complex (25):
- CAN.G1004.4
- CAN.G1014.47
- CAN.G1055.4
- CAN.G1110.44
- CAN.G1181.21
- CAN.G124.19
- CAN.G1379.12
- CAN.G1379.13
- CAN.G148.13
- CAN.G1544.15
- CAN.G157.4
- CAN.G208.87
- CAN.G309.87
- CAN.G3503.1
- CAN.G354.62
- CAN.G487.6
- CAN.G488.7
- CAN.G5.7
- CAN.G626.19
- CAN.G664.9
- CAN.G825.19
- CAN.G862.23
- CAN.G874.77
- CAN.G93.25
- CAN.G936.3

Identifier: 12.3
Parent bin: Chromatin organisation
Child terms with annotated genes: Chromatin organisation > post-translational histone modification > histone acetylation (28); Chromatin organisation > post-translational histone modification > histone deacetylation (26); Chromatin organisation > post-translational histone modification > histone lysine methylation (82); Chromatin organisation > post-translational histone modification > histone arginine methylation (5); Chromatin organisation > post-translational histone modification > histone phosphorylation (11); Chromatin organisation > post-translational histone modification > PRC1 bifunctional histone ubiquitination and methylation reader complex (25)
